Urea cycle in Sparus aurata

Class: Nitrogen metabolism. Proteins placed by automatic annotation (unreviewed entries).

Sub-pathway: (N(omega)-L-arginino)succinate from L-aspartate and L-citrulline
Step 1 of 1: argininosuccinate synthase (EC 6.3.4.5). Genes: ASS1 (A0A671YR10)
  L-citrulline + L-aspartate + ATP = 2-(N(omega)-L-arginino)succinate + AMP + diphosphate + H(+) [RHEA:10932]

Sub-pathway: L-ornithine and urea from L-arginine
Step 1 of 1: arginase (EC 3.5.3.1). Genes: arg1 (A0A671WLT2), arg2 (A0A671YIC9)
  L-arginine + H2O = urea + L-ornithine [RHEA:20569]

Not placed at a step:
Other members. Genes: otc (A0A671VK32)
